One subsystem of EMBL GEMs Rhizobium rubi NBRC 13261, a genome-scale metabolic model of Rhizobium rubi NBRC 13261: 10 reactions and 24 genes.
The model file names no subsystems; reactions are grouped by the subsystem or pathway that their identifiers have in BiGG, VMH, KEGG or MetaCyc, so a group may be only a fragment of its pathway.

- Cys-Gly + H2O -> L-Cysteine + Glycine in the cytosol. Alanyl aminopeptidase (cys-gly) (EC 3.4.13.18), encoded by WP_045230067.1 or WP_045231139.1 or WP_045231909.1.
- L-Cysteine + H2O -> Hydrogen sulfide + Ammonium + Pyruvate in the cytosol. Cysteine Desulfhydrase (EC 4.4.1.8), encoded by WP_045230599.1.
- O-Acetyl-L-serine + Hydrogen sulfide -> Acetate + L-Cysteine + H+ in the cytosol. Cysteine synthase (EC 2.5.1.65), encoded by WP_045229624.1 or WP_045230009.1 or WP_045230718.1 or WP_045230751.1.
- ATP + GTP + H2O + Sulfate -> Adenosine 5'-phosphosulfate + GDP + Phosphate + Diphosphate in the cytosol. Sulfate adenyltransferase (EC 2.7.7.4), encoded by WP_045232929.1 or (WP_045230054.1 and WP_045231306.1) or (WP_045231306.1 and WP_045231307.1).
- Adenosine 5'-phosphosulfate + ATP -> ADP + H+ + 3'-Phosphoadenylyl sulfate in the cytosol. Adenylyl-sulfate kinase (EC 2.7.1.25), encoded by WP_045229253.1 or WP_052816270.1.
- 3'-Phosphoadenylyl sulfate + Reduced thioredoxin -> 2 H+ + Adenosine 3',5'-bisphosphate + Sulfite + Oxidized thioredoxin in the cytosol. Phosphoadenylyl-sulfate reductase (thioredoxin) (EC 1.8.4.8), encoded by WP_045231059.1.
- H2O + Adenosine 3',5'-bisphosphate -> AMP + Phosphate in the cytosol. 3',5'-bisphosphate nucleotidase (EC 3.1.3.7), encoded by WP_045228531.1 or WP_045229721.1 or WP_045230575.1.
- Glutaredoxin (reduced) + 3'-Phosphoadenylyl sulfate -> Glutaredoxin (oxidized) + 2 H+ + Adenosine 3',5'-bisphosphate + Sulfite in the cytosol. Phosphoadenylyl-sulfate reductase (glutaredoxin) (EC 1.8.4.8), encoded by WP_045230640.1 or WP_045231934.1.
- Acetyl-CoA + L-Serine <-> O-Acetyl-L-serine + CoA in the cytosol. Serine O-acetyltransferase (EC 2.3.1.30), encoded by WP_045229010.1 or WP_045230601.1 or WP_052815919.1.
- O-Acetyl-L-serine + Thiosulfate -> Acetate + S-Sulfo-L-cysteine in the cytosol. O-acetyl-L-serine sulfhydrylase (EC 2.5.1.47), encoded by WP_081880033.1.

Genes: WP_045229253.1, WP_052816270.1, WP_045230067.1, WP_045231139.1, WP_045231909.1, WP_045228531.1, WP_045229721.1, WP_045230575.1, WP_045230599.1, WP_045229624.1, WP_045230009.1, WP_045230718.1, WP_045230751.1, WP_045231059.1, WP_045230640.1, WP_045231934.1, WP_045232929.1, WP_045230054.1, WP_045231306.1, WP_045231307.1, WP_045229010.1, WP_045230601.1, WP_052815919.1, WP_081880033.1

Subsystem: Cysteine Metabolism